# Citrate cycle (TCA cycle) - Tateyamaria sp. SN3-11
KEGG pathway tate00020
Organism: Tateyamaria sp. SN3-11 (Prokaryotes > Bacteria > Alphaproteobacteria > Tateyamaria)
Genes are placed on KEGG's reference pathway by orthology. The organism may not use every step.
Only part of this genome's gene assignments is listed here.
Class: Metabolism > Carbohydrate metabolism

[Citrate cycle, first carbon oxidation, oxaloacetate => 2-oxoglutarate (module M00010, complete in this genome)]
(1) Oxaloacetate + Acetyl-CoA <=> Citrate. Reaction R00351.
(2) Citrate <=> Isocitrate. Reaction R01325 then R01900 or R01324.
(3) Isocitrate => 2-Oxoglutarate. Isocitrate + NADP+ <=> Oxalosuccinate + NADPH + H+ (R01899, EC 1.1.1.42). Catalysed by isocitrate dehydrogenase: ACMHLQ_22180. Then: Oxalosuccinate <=> 2-Oxoglutarate + CO2 (R00268, EC 1.1.1.42). Catalysed by isocitrate dehydrogenase: ACMHLQ_22180. Alternatively: Isocitrate + NADP+ <=> 2-Oxoglutarate + CO2 + NADPH + H+ (R00267, EC 1.1.1.42). Catalysed by isocitrate dehydrogenase: ACMHLQ_22180.

[Further reactions]
* [Dihydrolipoyllysine-residue succinyltransferase] S-succinyldihydrolipoyllysine <=> Succinyl-CoA + Enzyme N6-(dihydrolipoyl)lysine. Succinyl-CoA + Enzyme N6-(dihydrolipoyl)lysine <=> CoA + [Dihydrolipoyllysine-residue succinyltransferase] S-succinyldihydrolipoyllysine (R02570, EC 2.3.1.61). Catalysed by 2-oxoglutarate dehydrogenase E2 component (dihydrolipoamide succinyltransferase): odhB (ACMHLQ_07880).
* Succinyl-CoA <=> Succinate. ATP + Succinate + CoA <=> ADP + Orthophosphate + Succinyl-CoA (R00405, EC 6.2.1.5). Catalysed by succinyl-CoA synthetase beta subunit: sucC (ACMHLQ_07840).
* Succinate <=> Fumarate. Quinone + Succinate <=> Hydroquinone + Fumarate (R02164, EC 1.3.5.1). Catalysed by succinate dehydrogenase flavoprotein subunit: sdhA (ACMHLQ_07770); succinate dehydrogenase membrane anchor subunit: sdhD (ACMHLQ_07775); succinate dehydrogenase iron-sulfur subunit: ACMHLQ_18945; succinate dehydrogenase subunit D: sdhC (ACMHLQ_18935).
* Fumarate <=> (S)-Malate. (S)-Malate <=> Fumarate + H2O (R01082, EC 4.2.1.2). Catalysed by fumarate hydratase, class II: fumC (ACMHLQ_23160).
* (S)-Malate <=> Oxaloacetate. (S)-Malate + NAD+ <=> Oxaloacetate + NADH + H+ (R00342, EC 1.1.1.37). Catalysed by malate dehydrogenase: mdh (ACMHLQ_07825).
* Pyruvate + Thiamin diphosphate => 2-(alpha-Hydroxyethyl)thiamine diphosphate. Pyruvate + Thiamin diphosphate <=> 2-(alpha-Hydroxyethyl)thiamine diphosphate + CO2 (R00014, EC 1.2.4.1). Catalysed by pyruvate dehydrogenase E1 component subunit alpha: pdhA (ACMHLQ_02925).
* 2-(alpha-Hydroxyethyl)thiamine diphosphate + Enzyme N6-(lipoyl)lysine <=> [Dihydrolipoyllysine-residue acetyltransferase] S-acetyldihydrolipoyllysine + Thiamin diphosphate (R03270, EC 1.2.4.1). Catalysed by pyruvate dehydrogenase E1 component subunit alpha: pdhA.

[Modules complete in this genome]
* Citrate cycle, first carbon oxidation, oxaloacetate => 2-oxoglutarate (M00010)
* Gluconeogenesis, oxaloacetate => fructose-6P (M00003)
